L-proline biosynthesis in Microlunatus soli

Class: Amino-acid biosynthesis. Proteins placed by automatic annotation (unreviewed entries).

Sub-pathway: L-glutamate 5-semialdehyde from L-glutamate
Step 1 of 2: glutamate 5-kinase (EC 2.7.2.11). Genes: proB (SAMN04489812_4495, A0A1H1YBP2)
  L-glutamate + ATP = L-glutamyl 5-phosphate + ADP [RHEA:14877]
Step 2 of 2: glutamate-5-semialdehyde dehydrogenase (EC 1.2.1.41). Genes: proA (SAMN04489812_4526, A0A1H1YDS7)
  L-glutamate 5-semialdehyde + phosphate + NADP(+) = L-glutamyl 5-phosphate + NADPH + H(+) [RHEA:19541]

Sub-pathway: L-proline from L-glutamate 5-semialdehyde
Step 1 of 1: pyrroline-5-carboxylate reductase (EC 1.5.1.2). Genes: proC (SAMN04489812_1973, A0A1H1SD97)
  L-proline + NADP(+) = (S)-1-pyrroline-5-carboxylate + NADPH + 2 H(+) [RHEA:14109]
  L-proline + NAD(+) = (S)-1-pyrroline-5-carboxylate + NADH + 2 H(+) [RHEA:14105]

Not placed at a step:
Other members. Genes: SAMN04489812_1443 (A0A1H1R102)
